Galactose metabolism - Vibrio rotiferianus
KEGG pathway vro00052
Organism: Vibrio rotiferianus (Prokaryotes > Bacteria > other Gammaproteobacteria > Vibrio)
Genes are placed on KEGG's reference pathway by orthology. The organism may not use every step.
Class: Metabolism > Carbohydrate metabolism

Galactose degradation, Leloir pathway, galactose => alpha-D-glucose-1P (module M00632, complete in this genome)
(1) D-Galactose <=> alpha-D-Galactose (R10619, EC 5.1.3.3). Catalysed by aldose 1-epimerase: BSZ04_11515.
(2) alpha-D-Galactose => alpha-D-Galactose 1-phosphate. ATP + alpha-D-Galactose <=> ADP + alpha-D-Galactose 1-phosphate (R01092, EC 2.7.1.6). Catalysed by galactokinase: BSZ04_11510.
(3) alpha-D-Galactose 1-phosphate + UDP-glucose <=> UDP-alpha-D-galactose + D-Glucose 1-phosphate. UDP-glucose + alpha-D-Galactose 1-phosphate <=> D-Glucose 1-phosphate + UDP-alpha-D-galactose (R00955, EC 2.7.7.12). Catalysed by UDPglucose--hexose-1-phosphate uridylyltransferase: BSZ04_11505.
(4) UDP-alpha-D-galactose <=> UDP-glucose. UDP-glucose <=> UDP-alpha-D-galactose (R00291, EC 5.1.3.2). Catalysed by UDP-glucose 4-epimerase: BSZ04_08435, BSZ04_11500.

Further reactions
* D-Tagatose 6-phosphate <=> D-Tagatose 1,6-bisphosphate. D-Tagatose 6-phosphate + ATP <=> D-Tagatose 1,6-bisphosphate + ADP (R03236, EC 2.7.1.11). Catalysed by 6-phosphofructokinase 1: BSZ04_09075.
* D-Tagatose 6-phosphate <=> D-Tagatose 1,6-bisphosphate. CTP + D-Tagatose 6-phosphate <=> CDP + D-Tagatose 1,6-bisphosphate (R03237, EC 2.7.1.11). Catalysed by 6-phosphofructokinase 1: BSZ04_09075.
* D-Tagatose 6-phosphate <=> D-Tagatose 1,6-bisphosphate. UTP + D-Tagatose 6-phosphate <=> UDP + D-Tagatose 1,6-bisphosphate (R03238, EC 2.7.1.11). Catalysed by 6-phosphofructokinase 1: BSZ04_09075.
* D-Tagatose 6-phosphate <=> D-Tagatose 1,6-bisphosphate. ITP + D-Tagatose 6-phosphate <=> IDP + D-Tagatose 1,6-bisphosphate (R03239, EC 2.7.1.11). Catalysed by 6-phosphofructokinase 1: BSZ04_09075.
* Lactose => alpha-D-Glucose + D-Galactose. Lactose + H2O <=> alpha-D-Glucose + D-Galactose (R01678, EC 3.2.1.23). Catalysed by evolved beta-galactosidase subunit alpha: BSZ04_11485; evolved beta-galactosidase subunit beta: BSZ04_11480.
* alpha-D-Galactosyl-(1->3)-1D-myo-inositol <=> D-Galactose + myo-Inositol. alpha-D-Galactosyl-(1->3)-1D-myo-inositol + H2O <=> myo-Inositol + D-Galactose (R01194, EC 3.2.1.22). Catalysed by alpha-galactosidase: BSZ04_12210; alpha-galactosidase: BSZ04_13650.
* Raffinose => Sucrose. Raffinose + H2O <=> D-Galactose + Sucrose (R01103, EC 3.2.1.22). Catalysed by alpha-galactosidase: BSZ04_12210; alpha-galactosidase: BSZ04_13650.
* Sucrose => D-Glucose + D-Fructose. Sucrose + H2O <=> D-Fructose + D-Glucose (R00801, EC 3.2.1.20). Catalysed by alpha-glucosidase: BSZ04_13080.
* Melibiose => D-Galactose + D-Glucose. Melibiose + H2O <=> D-Galactose + D-Glucose (R01101, EC 3.2.1.22). Catalysed by alpha-galactosidase: BSZ04_12210; alpha-galactosidase: BSZ04_13650.
* Stachyose => D-Galactose + Raffinose. Stachyose + H2O <=> Raffinose + D-Galactose (R03634, EC 3.2.1.22). Catalysed by alpha-galactosidase: BSZ04_12210; alpha-galactosidase: BSZ04_13650.
* D-Gal alpha 1->6D-Gal alpha 1->6D-Glucose => Melibiose + D-Galactose. D-Gal alpha 1->6D-Gal alpha 1->6D-Glucose + H2O <=> D-Galactose + Melibiose (R05549, EC 3.2.1.22). Catalysed by alpha-galactosidase: BSZ04_12210; alpha-galactosidase: BSZ04_13650.
* D-Glucose 1-phosphate <=> UDP-glucose. UTP + D-Glucose 1-phosphate <=> Diphosphate + UDP-glucose (R00289, EC 2.7.7.9). Catalysed by UTP--glucose-1-phosphate uridylyltransferase: BSZ04_09840.
* D-Glucose 1-phosphate <=> alpha-D-Glucose 6-phosphate (R00959, EC 5.4.2.2). Catalysed by phosphoglucomutase: BSZ04_19200.
* 3-beta-D-Galactosyl-sn-glycerol <=> Glycerol + D-Galactose. 3-beta-D-Galactosyl-sn-glycerol + H2O <=> D-Galactose + Glycerol (R01104, EC 3.2.1.22). Catalysed by alpha-galactosidase: BSZ04_12210; alpha-galactosidase: BSZ04_13650.
* Epimelibiose <=> D-Mannose + D-Galactose. Epimelibiose + H2O <=> D-Mannose + D-Galactose (R01329, EC 3.2.1.22). Catalysed by alpha-galactosidase: BSZ04_12210; alpha-galactosidase: BSZ04_13650.
* Melibiitol <=> D-Sorbitol + D-Galactose. Melibiitol + H2O <=> D-Sorbitol + D-Galactose (R02926, EC 3.2.1.22). Catalysed by alpha-galactosidase: BSZ04_12210; alpha-galactosidase: BSZ04_13650.

Compounds on the reference map, across all species
UDP-glucose; D-Glucose; UDP-alpha-D-galactose; D-Fructose 6-phosphate; Sucrose; D-Fructose; D-Glucose 1-phosphate; Glycerone phosphate; Glycerol; D-Glyceraldehyde 3-phosphate; D-Galactose; myo-Inositol; D-Mannose; Lactose; alpha-D-Glucose; alpha-D-Galactose 1-phosphate; Raffinose; D-Glyceraldehyde; alpha-D-Glucose 6-phosphate; D-Sorbitol; D-Tagatose; D-Galactonate; alpha-D-Galactose; D-Tagatose 6-phosphate; D-Galactose 6-phosphate; N-Acetyl-D-galactosamine; 2-Dehydro-3-deoxy-D-galactonate; alpha-D-Galactosyl-(1->3)-1D-myo-inositol; 2-Dehydro-3-deoxy-6-phospho-D-galactonate; Stachyose; Galactitol; D-Galactosamine; D-Galactono-1,5-lactone; D-Galactono-1,4-lactone; UDP-alpha-D-galactofuranose; D-Tagatose 1,6-bisphosphate; Lactose 6'-phosphate; Melibiitol; Epimelibiose; 3-beta-D-Galactosyl-sn-glycerol; Melibiose; D-Gal alpha 1->6D-Gal alpha 1->6D-Glucose; Galactan; Galactitol 1-phosphate; N-Acetyl-D-galactosamine 6-phosphate; D-Galactosamine 6-phosphate

Modules complete in this genome
* Galactose degradation, Leloir pathway, galactose => alpha-D-glucose-1P (M00632)
* UDP-Gal biosynthesis, Gal => UDP-Gal (M00554)

Related pathways
* Glycolysis / Gluconeogenesis; Pentose phosphate pathway; Pentose and glucuronate interconversions; Fructose and mannose metabolism; Amino sugar and nucleotide sugar metabolism
